Organism: Homo sapiens

Components:
1. WDPCP (WD repeat-containing and planar cell polarity effector protein fritz homolog, UniProt O95876)
2. HPS1 (BLOC-3 complex member HPS1, UniProt Q92902)
3. FUZ (Protein fuzzy homolog, UniProt Q9BT04)
4. CPLANE2 (Ciliogenesis and planar polarity effector 2, UniProt Q9BU20)
5. INTU (Protein inturned, UniProt Q9ULD6)

hu.MAP: huMAP3_12476.1
Evidence: machine learning method evidence used in automatic assertion (ECO:0008004)

Complex: Predicted complex CPLANE2-FUZ-HPS1-INTU and others
Complex Portal accession: CPX-16096